MAGOH: predicted functional interactions
Reactome functional interaction network. Organism: Homo sapiens.

MAGOH has a predicted functional interaction (classifier score) with DDX3X (0.96), FRG1 (0.91), LSM6 (0.89), MAGOHB (0.98), PPIH (0.94), PRMT1 (0.91), RBM39 (0.93), SNRPC (0.92), SRPK1 (0.94), THRAP3 (0.89).